Carbohydrate metabolism > starch metabolism
Tarenaya hassleriana, MapMan bin assignment (PLAZA 5.0)

Identifier: 3.2
Parent bin: Carbohydrate metabolism
Child terms with annotated genes: Carbohydrate metabolism > starch metabolism > granule initiation (4); Carbohydrate metabolism > starch metabolism > biosynthesis (22); Carbohydrate metabolism > starch metabolism > degradation (26)

Carbohydrate metabolism > starch metabolism > granule initiation (4):
THA.LOC104817998, THA.LOC104818618, THA.LOC104822093, THA.LOC104826916

Carbohydrate metabolism > starch metabolism > biosynthesis (22):
THA.LOC104806459, THA.LOC104814933, THA.LOC104808827, THA.LOC104825424, THA.LOC104809504, THA.LOC104801221, THA.LOC104825923, THA.LOC104800044, THA.LOC104811497, THA.LOC104814141, THA.LOC104812845, THA.LOC104822355, THA.LOC104826928, THA.LOC104817860, THA.LOC104805614, THA.LOC104816366, THA.LOC104822303, THA.LOC104800939, THA.LOC104798691, THA.LOC104807741, THA.LOC104826981, THA.LOC104806836

Carbohydrate metabolism > starch metabolism > degradation (26):
THA.LOC104820830, THA.LOC104827120, THA.LOC104802905, THA.LOC104811661, THA.LOC104813768, THA.LOC104805507, THA.LOC104813167, THA.LOC104820942, THA.LOC104821071, THA.LOC104807939, THA.LOC104802452, THA.LOC104803226, THA.LOC104800979, THA.LOC104799855, THA.LOC104821625, THA.LOC104823655, THA.LOC104818477, THA.LOC104818773, THA.LOC104822294, THA.LOC104822100, THA.LOC104816441, THA.LOC104816517, THA.LOC104801853, THA.LOC104799406, THA.LOC104814103,
THA.LOC104816575
